Organism: Digitaria exilis
Source: MapMan bin assignment (PLAZA 5.0)

Genes assigned to this bin (1):
- DexiUA01G0027680

MapMan bin: Multi-process regulation > circadian clock system > morning element regulation > repression factor (CHE)
Identifier: 27.1.5.3
Parent bin: Multi-process regulation > circadian clock system > morning element regulation
